RNA biosynthesis > transcriptional regulation > bZIP  transcription factor superfamily > transcription factor (DOG)
Marchantia polymorpha, MapMan bin assignment (PLAZA 5.0)

Identifier: 15.5.4.2
Parent bin: RNA biosynthesis > transcriptional regulation > bZIP  transcription factor superfamily

Genes assigned to this bin (1):
- Mapoly0002s0029
